Vancomycin resistance - Leisingera aquaemixtae
KEGG pathway laqu01502
Organism: Leisingera aquaemixtae (Prokaryotes > Bacteria > Alphaproteobacteria > Leisingera)
Projected from a reference pathway through KEGG orthologs, so not all of it need apply to this organism.
Class: Human Diseases > Drug resistance: antimicrobial

Genes:
R2C4_05865: D-alanine--D-alanine ligase [K01921; EC 6.3.2.4]
alr (R2C4_06510): alanine racemase [K01775; EC 5.1.1.1]
murF (R2C4_05800): UDP-N-acetylmuramoyl-tripeptide--D-alanyl-D-alanine ligase [K01929; EC 6.3.2.10]
R2C4_05805: phospho-N-acetylmuramoyl-pentapeptide-transferase [K01000; EC 2.7.8.13]
R2C4_05840: UDP-N-acetylglucosamine--N-acetylmuramyl-(pentapeptide) pyrophosphoryl-undecaprenol N-acetylglucosamine transferase [K02563; EC 2.4.1.227]
